Pyrroloquinoline quinone biosynthesis in Kushneria konosiri

Class: Cofactor biosynthesis. Proteins placed by automatic annotation (unreviewed entries).

Member: pyrroloquinoline-quinone synthase (EC 1.3.3.11). Genes: pqqC (B9G99_11465, A0A2Z2HAM8)
  6-(2-amino-2-carboxyethyl)-7,8-dioxo-1,2,3,4,7,8-hexahydroquinoline-2,4-dicarboxylate + 3 O2 = pyrroloquinoline quinone + 2 H2O2 + 2 H2O + H(+) [RHEA:10692]
Member: PqqA peptide cyclase (EC 1.21.98.4). Genes: pqqE (B9G99_11475, A0A2Z2H7F3)
  [PQQ precursor protein] + S-adenosyl-L-methionine = E-Y cross-linked-[PQQ precursor protein] + 5'-deoxyadenosine + L-methionine + H(+) [RHEA:56836]
Other members. Genes: B9G99_11470 (A0A2Z2H7N2), pqqB (B9G99_11460, A0A2Z2HIT7)
